Prolidase Deficiency (PD) (SMP0120541, PW121797)

Organism: Mus musculus
Category: Metabolite Pathway / Disease
Propagated by homology from SMP0000207

Reactions and transport:
1. Carbon dioxide + 2 Adenosine triphosphate + Ammonia + Water => Carbamoyl phosphate + Phosphoric acid + 2 Adenosine diphosphate; enzyme: CAD protein (Cad); EC 6.3.4.16; in Mitochondrion
2. Carbamoyl phosphate + Ornithine => Citrulline + Phosphate; enzyme: Ornithine carbamoyltransferase, mitochondrial (Otc); EC 2.1.3.3; in Mitochondrial Matrix
3. Transport: 0 Citrulline [Mitochondrial Matrix] + Ornithine [Cytoplasm] => 0 Citrulline [Cytoplasm] + Ornithine [Mitochondrial Matrix]; transporter: Mitochondrial uncoupling protein 3 (Ucp3)
4. L-Aspartic acid + Citrulline + Adenosine triphosphate => Adenosine monophosphate + Argininosuccinic acid + Pyrophosphate; enzyme: Argininosuccinate synthase (Ass1); EC 6.3.4.5; in Cytoplasm
5. 2 Argininosuccinic acid => Fumaric acid + L-Arginine; enzyme: Argininosuccinate lyase (Asl); EC 4.3.2.1; in Cytoplasm
6. L-Arginine + tRNA(Arg) + Adenosine triphosphate => Adenosine monophosphate + Pyrophosphate + L-Arginyl-tRNA(Arg); enzyme: Probable arginine--tRNA ligase, mitochondrial (Rars2); EC 6.1.1.19; in Mitochondrial Matrix
7. Glycine + L-Arginine <=> Guanidoacetic acid + Ornithine; enzyme: Glycine amidinotransferase, mitochondrial (Gatm); EC 2.1.4.1; in Mitochondrial Matrix
8. Guanidoacetic acid + S-Adenosylmethionine => Creatine + S-Adenosylhomocysteine; enzyme: Guanidinoacetate N-methyltransferase (Gamt); EC 2.1.1.2; in Cytoplasm
9. Creatine + Adenosine triphosphate => Phosphocreatine + Adenosine diphosphate; enzyme: Creatine kinase B-type (Ckb); EC 2.7.3.2; in Cytoplasm
10. L-Arginine + Water => Ornithine + Urea; enzyme: Arginase-1 (Arg1); EC 3.5.3.1; in Cytoplasm
11. 4 Oxygen + 2 L-Arginine + 3 NADPH => 2 Nitric oxide + 3 NADP + 2 N(omega)-Hydroxyarginine + 4 Water; enzyme: Nitric-oxide synthase, brain (Nos1); EC 1.14.13.39; in Cell Membrane
12. Oxoglutaric acid + Ornithine <=> L-Glutamic γ-semialdehyde + L-Glutamic acid; enzyme: Ornithine aminotransferase, mitochondrial (Oat); EC 2.6.1.13; in Mitochondrial Matrix
13. L-Glutamic γ-semialdehyde + Water + NAD => L-Glutamic acid + NADH + Hydrogen Ion; enzyme: Delta-1-pyrroline-5-carboxylate dehydrogenase, mitochondrial (Aldh4a1); EC 1.2.1.88; in Mitochondrial Matrix
14. Water + L-Glutamic acid + NAD => Ammonia + Oxoglutaric acid + NADH; enzyme: Glutamate dehydrogenase 1, mitochondrial (Glud1); EC 1.4.1.3; in Mitochondrial Matrix
15. L-Glutamic γ-semialdehyde <=> 1-Pyrroline-5-carboxylic acid; spontaneous; in Mitochondrial Matrix
16. 1-Pyrroline-5-carboxylic acid <=> L-Proline; enzyme: Proline dehydrogenase 1, mitochondrial (Prodh); EC 1.5.5.2; in Mitochondrial Matrix
17. L-Proline + NAD => 1-Pyrroline-5-carboxylic acid + NADH; enzyme: Pyrroline-5-carboxylate reductase 2 (Pycr2); EC 1.5.1.2; in Cytoplasm
18. 2 Water + 1-Pyrroline-5-carboxylic acid + NAD <=> L-Glutamic acid + NADH; enzyme: Delta-1-pyrroline-5-carboxylate dehydrogenase, mitochondrial (Aldh4a1); in Mitochondrial Matrix
19. L-Proline => D-Proline; in Cytosol
20. D-Proline + Water + Oxygen => 1-Pyrroline-2-carboxylic acid + Hydrogen peroxide + Ammonia; enzyme: D-amino-acid oxidase (Dao); EC 1.4.3.3; in Lysosome
21. Adenosine triphosphate + tRNA(Pro) + L-Proline => Adenosine monophosphate + L-Prolyl-tRNA(Pro) + Pyrophosphate; enzyme: Bifunctional glutamate/proline--tRNA ligase (Eprs1); in Cytoplasm
22. Oxygen + Oxoglutaric acid + L-Proline => 4-Hydroxyproline + Carbon dioxide + Succinic acid; enzyme: Prolyl 4-hydroxylase (P4ha3); EC 1.14.11.2; in Cytoplasm
23. 4-Hydroxyproline + NAD => NADH + Pyrroline hydroxycarboxylic acid; enzyme: Pyrroline-5-carboxylate reductase 2 (Pycr2); EC 1.5.1.2; in Cytoplasm
24. NAD + Water + Pyrroline hydroxycarboxylic acid => 4-Hydroxy-L-glutamic acid + NADPH; enzyme: Delta-1-pyrroline-5-carboxylate dehydrogenase, mitochondrial (Aldh4a1); EC 1.2.1.88; in Mitochondrion
25. 4-Hydroxy-L-glutamic acid <=> L-4-Hydroxyglutamate semialdehyde; enzyme: Proline dehydrogenase 1, mitochondrial (Prodh); EC 1.5.5.2; in Mitochondrion
26. NAD + 4-Hydroxy-L-glutamic acid + Water => NADPH + L-4-Hydroxyglutamate semialdehyde; enzyme: Delta-1-pyrroline-5-carboxylate dehydrogenase, mitochondrial (Aldh4a1); EC 1.2.1.88; in Mitochondrion
27. Oxalacetic acid + 4-Hydroxy-L-glutamic acid => L-Aspartic acid + 4-Hydroxy-2-oxoglutaric acid; enzyme: Aspartate aminotransferase, cytoplasmic (Got1); in Cytosol
28. Pyrroline hydroxycarboxylic acid <=> L-4-Hydroxyglutamate semialdehyde; spontaneous; in Mitochondrion
29. Water + 4-Hydroxyproline + Oxygen => 1-Pyrroline-4-hydroxy-2-carboxylate + Hydrogen peroxide + Ammonia; enzyme: D-amino-acid oxidase (Dao); EC 1.4.3.3; in Lysosome
30. 4-Hydroxyproline <=> Pyrroline hydroxycarboxylic acid; enzyme: Proline dehydrogenase 1, mitochondrial (Prodh); EC 1.5.5.2; in Mitochondrial Matrix

Linked pathways:
D-Arginine and D-Ornithine Metabolism (SMP0000036) via Ornithine, L-Arginine; Alanine Metabolism (SMP0000055) via L-Aspartic acid; Citric Acid Cycle (SMP0000057) via Fumaric acid

Proteins:
Nitric oxide synthase, brain (Nos1, Q9Z0J4); Aspartate aminotransferase, cytoplasmic (Got1, P05201); D-amino-acid oxidase (Dao, P18894); Argininosuccinate lyase (Asl, Q91YI0); Pyrroline-5-carboxylate reductase 2 (Pycr2, Q922Q4); Ornithine aminotransferase, mitochondrial (Oat, P29758); Arginase-1 (Arg1, Q61176); Bifunctional glutamate/proline--tRNA ligase (Eprs1, Q8CGC7); Creatine kinase B-type (Ckb, Q04447); Probable arginine--tRNA ligase, mitochondrial (Rars2, Q3U186); Prolyl 4-hydroxylase subunit alpha-3 (P4ha3, Q6W3F0); Argininosuccinate synthase (Ass1, P16460); Proline dehydrogenase 1, mitochondrial (Prodh, Q9WU79); CAD protein (Cad, B2RQC6); Delta-1-pyrroline-5-carboxylate dehydrogenase, mitochondrial (Aldh4a1, Q8CHT0); Guanidinoacetate N-methyltransferase (Gamt, O35969); Glycine amidinotransferase, mitochondrial (Gatm, Q9D964); Glutamate dehydrogenase 1, mitochondrial (Glud1, P26443); Mitochondrial uncoupling protein 3 (Ucp3, P56501); Ornithine carbamoyltransferase, mitochondrial (Otc, P11725)

Metabolites:
1-Pyrroline-2-carboxylic acid; 1-Pyrroline-4-hydroxy-2-carboxylate; 1-Pyrroline-5-carboxylic acid; 4-Hydroxy-2-oxoglutaric acid; 4-Hydroxy-L-glutamic acid; 4-Hydroxyproline; Adenosine diphosphate; Adenosine monophosphate; Adenosine triphosphate; Ammonia; Argininosuccinic acid; Carbamoyl phosphate; Carbon dioxide; Citrulline; Creatine; D-Proline; Fumaric acid; Glycine; Guanidoacetic acid; Hydrogen Ion; Hydrogen peroxide; L-4-Hydroxyglutamate semialdehyde; L-Arginine; L-Aspartic acid; L-Glutamic acid; L-Glutamic γ-semialdehyde; L-Proline; N(omega)-Hydroxyarginine; NAD; NADH; NADP; NADPH; Nitric oxide; Ornithine; Oxalacetic acid; Oxoglutaric acid; Oxygen; Phosphate; Phosphocreatine; Phosphoric acid; Pyrophosphate; Pyrroline hydroxycarboxylic acid; S-Adenosylhomocysteine; S-Adenosylmethionine; Succinic acid; Urea; Water

Description:
Prolidase deficiency is an autosomal recessive disorder. The enzyme prolidase cleaves iminodipeptides with N-terminal proline or hydroxyproline. Collagen has high levels of iminoacids therefore, these dipeptidases are important for collagen metabolism. A defect in this enzyme causes accumulation of imidodipeptides in urine. Symptoms include skin lesions, anemia, dysmorphism, mental retardation, and ptosis (drooping eyelid).

References:
PMID 26110198, PMID 1708740, PMID 15489334, PMID 21183079, PMID 16141072, PMID 19468303, PMID 1711373, PMID 1286668, PMID 10192398